Phosphatidylethanolamine biosynthesis in Exobacillus caeni

Class: Phospholipid metabolism. Proteins placed by automatic annotation (unreviewed entries).

Sub-pathway: phosphatidylethanolamine from CDP-diacylglycerol
Step 2 of 2: phosphatidylserine decarboxylase (EC 4.1.1.65). Genes: psd (FCL54_03180, A0A5R9F8F0)
  a 1,2-diacyl-sn-glycero-3-phospho-L-serine + H(+) = a 1,2-diacyl-sn-glycero-3-phosphoethanolamine + CO2 [RHEA:20828]
